Organism: Aerosticca soli Dysh456, genome GCF_003967035.1 (Gammaproteobacteria); 38 of 67 orthologous groups of one pathway present.

- DusA, tRNA-dihydrouridine synthase (COG0042; EC 1.3.1.91): ALSL_RS03980 (WP_126536651.1, 327 aa), ALSL_RS04035 (WP_126536668.1, 328 aa)
- MiaA, tRNA A37 N6-isopentenylltransferase MiaA (COG0324; EC 2.5.1.75): ALSL_RS06190 (WP_126537451.1, 316 aa)
- MiaB, tRNA A37 methylthiotransferase MiaB (COG0621; EC 2.8.4.3): ALSL_RS07755 (WP_126538000.1, 448 aa), ALSL_RS07990 (WP_126538084.1, 444 aa)
- TsaB, tRNA A37 threonylcarbamoyladenosine modification protein TsaB (COG1214): ALSL_RS01310 (WP_126535921.1, 233 aa)
- TsaC, tRNA A37 threonylcarbamoyladenosine synthetase subunit TsaC/SUA5/YrdC (COG0009; EC 2.7.7.87): ALSL_RS00845 (WP_126535761.1, 190 aa)
- TsaD, tRNA A37 threonylcarbamoyltransferase TsaD (COG0533; EC 2.3.1.234): ALSL_RS01960 (WP_231700271.1, 349 aa)
- TsaE, tRNA A37 threonylcarbamoyladenosine biosynthesis protein TsaE (COG0802): ALSL_RS09050 (WP_126538470.1, 162 aa)
- TcdA, tRNA A37 threonylcarbamoyladenosine dehydratase (COG1179): ALSL_RS09315 (WP_126538567.1, 264 aa)
- Bud32, tRNA A37 threonylcarbamoyltransferase component Bud32 (COG3642): ALSL_RS08945 (WP_126538438.1, 246 aa)
- Trm11, tRNA G10 N-methylase Trm11 (COG1041; EC 2.1.1.214): ALSL_RS02790 (WP_223224654.1, 377 aa)
- TrmB, tRNA G46 N7-methylase TrmB (COG0220; EC 2.1.1.33): ALSL_RS03270 (WP_126536386.1, 235 aa)
- TrmD, tRNA G37 N-methylase TrmD (COG0336; EC 2.1.1.228): ALSL_RS08980 (WP_126538447.1, 250 aa)
- MnmA, tRNA U34 2-thiouridine synthase MnmA/TrmU, contains the PP-loop ATPase domain (COG0482; EC 2.8.1.13): ALSL_RS10780 (WP_126539050.1, 366 aa)
- MnmE, tRNA U34 5-carboxymethylaminomethyl modifying GTPase MnmE/TrmE (COG0486): ALSL_RS13530 (WP_126539907.1, 445 aa)
- MnmG, tRNA U34 5-carboxymethylaminomethyl modifying enzyme MnmG/GidA (COG0445): ALSL_RS01480 (WP_126535984.1, 624 aa)
- PcnB, tRNA nucleotidyltransferase/poly(A) polymerase (COG0617; EC 2.7.7.72): ALSL_RS09655 (WP_126538685.1, 453 aa), ALSL_RS13250 (WP_126539813.1, 412 aa)
- QueA, S-adenosylmethionine:tRNA-ribosyltransferase-isomerase (queuine synthetase) (COG0809; EC 2.4.99.17): ALSL_RS07335 (WP_126540105.1, 343 aa)
- QueC, 7-cyano-7-deazaguanine synthase (queuosine biosynthesis) (COG0603; EC 6.3.4.20): ALSL_RS08660 (WP_126538334.1, 227 aa)
- QueD, 6-pyruvoyl-tetrahydropterin synthase (COG0720; EC 4.1.2.50): ALSL_RS00920 (WP_126535787.1, 120 aa)
- QueE, 7-carboxy-7-deazaguanine synthase NrdG/QueE (COG0602; EC:4.3.99.3): ALSL_RS08665 (WP_126538336.1, 231 aa)
- QueFC, NADPH-dependent 7-cyano-7-deazaguanine reductase QueF, C-terminal domain (COG0780; EC 1.7.1.13): ALSL_RS00540 (WP_126535653.1, 275 aa)
- QueG, Epoxyqueuosine reductase QueG (queuosine biosynthesis) (COG1600; EC 1.17.99.6): ALSL_RS09060 (WP_126538474.1, 359 aa)
- SpoU, tRNA G18 (ribose-2'-O)-methylase SpoU (COG0566; EC 2.1.1.34): ALSL_RS05065 (WP_126537047.1, 248 aa)
- TadA, tRNA(Arg) A34 adenosine deaminase TadA (COG0590; EC 3.5.4.33): ALSL_RS01270 (WP_126535905.1, 185 aa), ALSL_RS06260 (WP_126537476.1, 159 aa)
- RluF, tRNA(Tyr)-35 pseudouridylate synthase RluF (COG1187): ALSL_RS00580 (WP_126535669.1, 177 aa), ALSL_RS04670 (WP_126536908.1, 248 aa), ALSL_RS06300 (WP_126537491.1, 239 aa), ALSL_RS08905 (WP_126538423.1, 428 aa)
- Tgt, Queuine/archaeosine tRNA-ribosyltransferase (COG0343; EC 2.4.2.29): ALSL_RS07330 (WP_126537870.1, 380 aa)
- TilS, tRNA(Ile)-lysidine synthase TilS/MesJ or tRNA-C32 2-thiocytidine synthase TtcA (COG0037; EC 6.3.4.19;EC 2.8.1.-): ALSL_RS06415 (WP_126537527.1, 443 aa), ALSL_RS11670 (WP_126539366.1, 288 aa)
- Trm4, tRNA-C34 or C48 C5-methylase Trm4/Trm9 (COG0144; EC:2.1.1.229;EC 2.1.1.-): ALSL_RS00805 (WP_126535747.1, 432 aa)
- Trm7, tRNA-C32/G34 (ribose-2'-O)-methylase Trm7 (COG0293; EC 2.1.1.205): ALSL_RS09865 (WP_126538731.1, 216 aa)
- TrmA, tRNA/tmRNA/rRNA uracil-C5-methylase, TrmA/RlmC/RlmD family (COG2265; EC 2.1.1.35;EC 2.1.1.189;EC 2.1.1.190): ALSL_RS05755 (WP_126537296.1, 438 aa)
- TrmJ, tRNA-C32,U32 (ribose-2'-O)-methylase TrmJ or a related methyltransferase (COG0565; EC 2.1.1.200): ALSL_RS12615 (WP_126539579.1, 253 aa)
- CmoM, tRNA-U34 5-carboxymethoxyuridine methylase CmoM (COG2227; EC:2.1.1.-): ALSL_RS06925 (WP_126537725.1, 251 aa), ALSL_RS08040 (WP_126538104.1, 223 aa), ALSL_RS08775 (WP_126538376.1, 236 aa), ALSL_RS13555 (WP_161970918.1, 269 aa)
- TapT, tRNA-U47 aminocarboxypropyltransferase TapT (COG1187; EC:2.5.1.25): ALSL_RS00580 (WP_126535669.1, 177 aa), ALSL_RS04670 (WP_126536908.1, 248 aa), ALSL_RS06300 (WP_126537491.1, 239 aa), ALSL_RS08905 (WP_126538423.1, 428 aa)
- TrmL, tRNA(Leu) C34 or U34 (ribose-2'-O)-methylase TrmL, contains SPOUT domain (COG0219; EC 2.1.1.207): ALSL_RS11690 (WP_126539374.1, 155 aa)
- Trm14, tRNA-G6 N2-methylase Trm14 (COG0116; EC 2.1.1.256): ALSL_RS04665 (WP_126536906.1, 718 aa)
- TruA, tRNA-U38,U39,U40 pseudouridine synthase TruA (COG0101; EC 5.4.99.12): ALSL_RS04865 (WP_126536979.1, 255 aa)
- TruB, tRNA-U55 pseudouridine synthase TruB (COG0130; EC 5.4.99.25): ALSL_RS03035 (WP_126536300.1, 302 aa)
- TruD, tRNA(Glu) U13 pseudouridine synthase TruD (COG0585; EC 5.4.99.27): ALSL_RS09905 (WP_126538745.1, 348 aa)
Not found in this genome: MiaE (COG4445), Pcc1 (COG2892), MnmC (COG4121), CCA1 (COG1746), Cgi121 (COG1617), Gcd14 (COG2519), Pus10 (COG1258), SEN2 (COG1676), SelU (COG2603), Tan1 (COG1818), Thg1 (COG4021), TiaS (COG1571), TmcA (COG1444), TmcAL (COG1323), Trl1 (COG5324), Trm5 (COG2520), TrmFO (COG1206), Dcm (COG0270), CmoB (COG0500), TrmK (COG2384), TrmN6 (COG4123), TrmO (COG1720), TrmR (COG4122), TrmY (COG1901), Trm1 (COG1867), Trm10 (COG2419), Tyw1 (COG0731), Tyw3 (COG1590),  (COG2117)

Pathway or system: tRNA modification.
